MapMan bin: Carbohydrate metabolism > starch metabolism > biosynthesis > ISA1-ISA2 isoamylase-type starch debranching complex
Species: Hordeum vulgare
Database: MapMan bin assignment (PLAZA 5.0)
Identifier: 3.2.2.6
Parent bin: Carbohydrate metabolism > starch metabolism > biosynthesis
Child terms with annotated genes: Carbohydrate metabolism > starch metabolism > biosynthesis > ISA1-ISA2 isoamylase-type starch debranching complex > component ISA1 (1); Carbohydrate metabolism > starch metabolism > biosynthesis > ISA1-ISA2 isoamylase-type starch debranching complex > component ISA2 (1)

Carbohydrate metabolism > starch metabolism > biosynthesis > ISA1-ISA2 isoamylase-type starch debranching complex > component ISA1 (1):
- Horvu_MOREX_7H01G312200

Carbohydrate metabolism > starch metabolism > biosynthesis > ISA1-ISA2 isoamylase-type starch debranching complex > component ISA2 (1):
- Horvu_MOREX_1H01G395700
